Glycerolipid metabolism - Rhodopirellula sp. P2
KEGG pathway rhoi00561
Organism: Rhodopirellula sp. P2 (Prokaryotes > Bacteria > Planctomycetota > Rhodopirellula)
Derived from the reference map by orthology, which does not show that the pathway is active here.
Only part of this genome's gene assignments is listed here.
Class: Metabolism > Lipid metabolism

## Reactions
* Glycerol => sn-Glycerol 3-phosphate. ATP + Glycerol <=> ADP + sn-Glycerol 3-phosphate (R00847, EC 2.7.1.30). Catalysed by glycerol kinase: glpK (PSR62_16530).
* 1,2-Diacyl-sn-glycerol => Phosphatidate. ATP + 1,2-Diacyl-sn-glycerol <=> ADP + Phosphatidate (R02240, EC 2.7.1.107). Catalysed by diacylglycerol kinase (ATP): PSR62_09690.
* D-Glyceraldehyde <=> D-Glycerate. D-Glyceraldehyde + NAD+ + H2O <=> D-Glycerate + NADH + H+ (R01752, EC 1.2.1.3). Catalysed by aldehyde dehydrogenase (NAD+): PSR62_03360, PSR62_22180.
* D-Glycerate => 2-Phospho-D-glycerate. D-Glycerate + ATP <=> 2-Phospho-D-glycerate + ADP (R08572, EC 2.7.1.165). Catalysed by glycerate 2-kinase: PSR62_01975.
